Organism: Photorhabdus namnaonensis. Proteins placed by automatic annotation (unreviewed entries).

Member: apolipoprotein N-acyltransferase (EC 2.3.1.269). Genes: lnt (Phpb_02987, A0A1B8YFF8)
  N-terminal S-1,2-diacyl-sn-glyceryl-L-cysteinyl-[lipoprotein] + a glycerophospholipid = N-acyl-S-1,2-diacyl-sn-glyceryl-L-cysteinyl-[lipoprotein] + a 2-acyl-sn-glycero-3-phospholipid + H(+) [RHEA:48228]

Pathway: lipoprotein biosynthesis (N-acyl transfer) (protein modification) in Photorhabdus namnaonensis.
